Gut microbiome atlas model msp_0204: Phosphonate and phosphinate metabolism
Organism: Clostridia bacterium UC5.1-1D10 / [Clostridium] sp. CAG:505 / Firmicutes bacterium CAG:466 (metagenomic species pangenome msp_0204)
4 reactions.
The model file names no subsystems; reactions are grouped by the subsystem or pathway that their identifiers have in BiGG, VMH, KEGG or MetaCyc, so a group may be only a fragment of its pathway.

reaction | equation | compartment | EC | gene rule | PMID
CTP:choline-phosphate cytidylyltransferase | CTP + H+ + 2-Trimethylaminoethylphosphonate <=> PPi + CMP-2-trimethylaminoethylphosphonate | cytosol | 2.7.7.15 | - | -
(2-Aminoethyl)phosphonate:pyruvate aminotransferase | Pyruvate + Ciliatine <=> L-Alanine + Phosphonoacetaldehyde | cytosol | 2.6.1.37 | - | -
2-Phosphonoacetaldehyde phosphonohydrolase | H2O + Phosphonoacetaldehyde => Phosphate + Acetaldehyde | cytosol | 3.11.1.1 | - | -
acetyl-CoA:demethylphosphinothricin N-acetyltransferase | Acetyl-CoA + Demethylphosphinothricin <=> CoA + N-Adpt | cytosol | 2.3.1.-, 2.3.1.183 | - | -